Pathway: Cyanoamino acid metabolism - Francisella hispaniensis 3523
KEGG pathway fcn00460
Organism: Francisella hispaniensis 3523 (Prokaryotes > Bacteria > other Gammaproteobacteria > Francisella)
Derived from the reference map by orthology, which does not show that the pathway is active here.
Class: Metabolism > Metabolism of other amino acids

Reactions
  L-Asparagine => L-Aspartate. L-Asparagine + H2O <=> L-Aspartate + Ammonia (R00485, EC 3.5.1.1). Catalysed by L-asparaginase: FN3523_0787, FN3523_1251; L-asparaginase / beta-aspartyl-peptidase: FN3523_1247.
  3-Cyano-L-alanine => gamma-Glutamyl-beta-cyanoalanine. 3-Cyano-L-alanine + L-Glutamate <=> gamma-Glutamyl-beta-cyanoalanine + H2O (R03970, EC 2.3.2.2). Catalysed by gamma-glutamyltranspeptidase / glutathione hydrolase: FN3523_1197.
  3-Aminopropiononitrile => gamma-Glutamyl-beta-aminopropiononitrile. 3-Aminopropiononitrile + L-Glutamate <=> gamma-Glutamyl-beta-aminopropiononitrile + H2O (R03971, EC 2.3.2.2). Catalysed by gamma-glutamyltranspeptidase / glutathione hydrolase: FN3523_1197.
  Glycine <=> L-Serine. 5,10-Methylenetetrahydrofolate + Glycine + H2O <=> Tetrahydrofolate + L-Serine (R00945, EC 2.1.2.1). Catalysed by glycine hydroxymethyltransferase: FN3523_1328.
